Pathway: Propanoate metabolism - Leclercia sp. W17
KEGG pathway lee00640
Organism: Leclercia sp. W17 (Prokaryotes > Bacteria > Enterobacteria > Leclercia)
The steps and any description are KEGG's general ones. This genome's genes are matched to them by orthology.
Class: Metabolism > Carbohydrate metabolism

Reactions:
Propenoyl-CoA <=> 3-Hydroxypropionyl-CoA. 3-Hydroxypropionyl-CoA <=> Propenoyl-CoA + H2O (R03045, EC 4.2.1.17). Catalysed by enoyl-CoA hydratase: DVA44_10890; 3-hydroxyacyl-CoA dehydrogenase / enoyl-CoA hydratase / 3-hydroxybutyryl-CoA epimerase: fadJ (DVA44_06730); 3-hydroxyacyl-CoA dehydrogenase / enoyl-CoA hydratase / 3-hydroxybutyryl-CoA epimerase / enoyl-CoA isomerase: fadB (DVA44_22555).
(Z)-But-2-ene-1,2,3-tricarboxylate <=> (2S,3R)-3-Hydroxybutane-1,2,3-tricarboxylate. (2S,3R)-3-Hydroxybutane-1,2,3-tricarboxylate <=> (Z)-But-2-ene-1,2,3-tricarboxylate + H2O (R04425, EC 4.2.1.99). Catalysed by aconitate hydratase 2 / 2-methylisocitrate dehydratase: acnB (DVA44_20000); aconitate hydratase A / 2-methylisocitrate dehydratase: acnA (DVA44_10450).
(2S,3R)-3-Hydroxybutane-1,2,3-tricarboxylate <=> Succinate. (2S,3R)-3-Hydroxybutane-1,2,3-tricarboxylate <=> Pyruvate + Succinate (R00409, EC 4.1.3.30). Catalysed by isocitrate/methylisocitrate lyase: DVA44_22495.
Propanoyl-CoA <=> Propionyladenylate. Propionyladenylate + CoA <=> AMP + Propanoyl-CoA (R00926, EC 6.2.1.1). Catalysed by acetyl-CoA synthetase: acs (DVA44_22200).
Propionyladenylate <=> Propanoate. ATP + Propanoate <=> Diphosphate + Propionyladenylate (R01354, EC 6.2.1.1). Catalysed by acetyl-CoA synthetase: acs.
Propanoyl phosphate <=> Propanoyl-CoA. Propanoyl-CoA + Orthophosphate <=> Propanoyl phosphate + CoA (R00921, EC 2.3.1.8). Catalysed by phosphate acetyltransferase: DVA44_06910.
2-Oxobutanoate <=> Propanoyl-CoA. 2-Oxobutanoate + CoA <=> Propanoyl-CoA + Formate (R06987, EC 2.3.1.54). Catalysed by formate C-acetyltransferase: pflB (DVA44_16055).
Enzyme N6-(dihydrolipoyl)lysine => Enzyme N6-(lipoyl)lysine. Enzyme N6-(dihydrolipoyl)lysine + NAD+ <=> Enzyme N6-(lipoyl)lysine + NADH + H+ (R07618, EC 1.8.1.4). Catalysed by dihydrolipoyl dehydrogenase: lpdA (DVA44_20020).
Propanoate <=> Propanoyl phosphate. ATP + Propanoate <=> ADP + Propanoyl phosphate (R01353, EC 2.7.2.1). Catalysed by acetate kinase: DVA44_06915.
Propenoyl-CoA => Propanoyl-CoA. Propanoyl-CoA + NADP+ <=> Propenoyl-CoA + NADPH + H+ (R00919, EC 1.3.1.-). Catalysed by acrylyl-CoA reductase (NADPH): DVA44_02405, DVA44_11150, DVA44_23895.
beta-Alanine <=> 3-Oxopropanoate. beta-Alanine + 2-Oxoglutarate <=> 3-Oxopropanoate + L-Glutamate (R00908, EC 2.6.1.19). Catalysed by 4-aminobutyrate aminotransferase / (S)-3-amino-2-methylpropionate transaminase / 5-aminovalerate transaminase: DVA44_21240.
Acetyl-CoA => Malonyl-CoA. ATP + Acetyl-CoA + HCO3- <=> ADP + Orthophosphate + Malonyl-CoA (R00742, EC 6.4.1.2). Catalysed by acetyl-CoA carboxylase, biotin carboxylase subunit: accC (DVA44_02375); acetyl-CoA carboxylase carboxyl transferase subunit alpha: accA (DVA44_19710); acetyl-CoA carboxylase carboxyl transferase subunit beta: accD (DVA44_06820); acetyl-CoA carboxylase biotin carboxyl carrier protein: DVA44_02380.
Succinate <=> Succinyl-CoA. ATP + Succinate + CoA <=> ADP + Orthophosphate + Succinyl-CoA (R00405, EC 6.2.1.5). Catalysed by succinyl-CoA synthetase alpha subunit: DVA44_17195; succinyl-CoA synthetase beta subunit: DVA44_17200.
2-Hydroxybutanoic acid <=> 2-Oxobutanoate. 2-Hydroxybutanoic acid + NAD+ <=> 2-Oxobutanoate + NADH + H+ (R01000, EC 1.1.1.27). Catalysed by L-lactate dehydrogenase: DVA44_12350.
Glycerone phosphate => Methylglyoxal. Glycerone phosphate <=> Methylglyoxal + Orthophosphate (R01016, EC 4.2.3.3). Catalysed by methylglyoxal synthase: mgsA (DVA44_15755).
Methylglyoxal => Hydroxyacetone. Methylglyoxal + NADPH + H+ <=> Hydroxyacetone + NADP+ (R02528, EC 1.1.1.-). Catalysed by NADP-dependent alcohol dehydrogenase: DVA44_03600.
Hydroxyacetone => Propane-1,2-diol. Propane-1,2-diol + NAD+ <=> Hydroxyacetone + NADH + H+ (R10717, EC 1.1.1.6). Catalysed by glycerol dehydrogenase: DVA44_23045.
(S)-Lactaldehyde <=> Methylglyoxal. (S)-Lactaldehyde + NAD+ <=> Methylglyoxal + NADH + H+ (R10715, EC 1.1.1.6). Catalysed by glycerol dehydrogenase: DVA44_23045.

Compounds on the reference map, across all species:
Acetyl-CoA; Succinate; Thiamin diphosphate; Malonyl-CoA; Succinyl-CoA; beta-Alanine; Propanoyl-CoA; 2-Oxobutanoate; Glycerone phosphate; Propanoate; (S)-Lactate; 3-Oxopropanoate; (S)-Lactaldehyde; Propanal; Acrylic acid; Methylglyoxal; Propane-1,2-diol; (S)-Methylmalonyl-CoA; Propynoate; Lactoyl-CoA; Propenoyl-CoA; 3-Hydroxypropanoate; (R)-Methylmalonyl-CoA; Methylmalonate; 2-Methylcitrate; beta-Alanyl-CoA; Propanoyl phosphate; (Z)-But-2-ene-1,2,3-tricarboxylate; (2S,3R)-3-Hydroxybutane-1,2,3-tricarboxylate; Hydroxyacetone; 3-Hydroxypropionyl-CoA; Propane-1-ol; Propionyladenylate; 2-Hydroxybutanoic acid; 3-Oxopropionyl-CoA; (S)-Methylmalonate semialdehyde; Enzyme N6-(lipoyl)lysine; Enzyme N6-(dihydrolipoyl)lysine; 2-(alpha-Hydroxypropyl)thiamine diphosphate; Enzyme N6-(S-propyldihydrolipoyl)lysine; 2-Methyl-trans-aconitate

Related pathways:
Glycolysis / Gluconeogenesis; Citrate cycle (TCA cycle); Glycine, serine and threonine metabolism; Cysteine and methionine metabolism; Valine, leucine and isoleucine degradation; beta-Alanine metabolism; Pyruvate metabolism; C5-Branched dibasic acid metabolism; Pantothenate and CoA biosynthesis
